Organism: Setaria viridis
Source: MapMan bin assignment (PLAZA 5.0)

Genes assigned to this bin (1):
- LOC117857781 (AUGMIN subunit 7)

MapMan bin: Cytoskeleton organisation > microtubular network > microtubule Tubulin heterodimer formation > Augmin gamma-Tubulin Ring Complex recruiting complex > component AUG7
Identifier: 20.1.2.2.7
Parent bin: Cytoskeleton organisation > microtubular network > microtubule Tubulin heterodimer formation > Augmin gamma-Tubulin Ring Complex recruiting complex
